Organism: Mucilaginibacter frigoritolerans. Proteins placed by automatic annotation (unreviewed entries).

Sub-pathway: L-tryptophan from chorismate
Step 2 of 5: anthranilate phosphoribosyltransferase (EC 2.4.2.18). Genes: trpD (JN11_02012, A0A562U4K4)
  N-(5-phospho-beta-D-ribosyl)anthranilate + diphosphate = 5-phospho-alpha-D-ribose 1-diphosphate + anthranilate [RHEA:11768]
Step 3 of 5: phosphoribosylanthranilate isomerase (EC 5.3.1.24). Genes: trpF (JN11_02011, A0A562U5T1)
  N-(5-phospho-beta-D-ribosyl)anthranilate = 1-(2-carboxyphenylamino)-1-deoxy-D-ribulose 5-phosphate [RHEA:21540]
Step 4 of 5: indole-3-glycerol-phosphate synthase (EC 4.1.1.48). Genes: trpC (JN11_00794, A0A562UD23)
  1-(2-carboxyphenylamino)-1-deoxy-D-ribulose 5-phosphate + H(+) = (1S,2R)-1-C-(indol-3-yl)glycerol 3-phosphate + CO2 + H2O [RHEA:23476]
Step 5 of 5: tryptophan synthase (EC 4.2.1.20). Genes: trpA (JN11_02009, A0A562U4K1), trpB (JN11_02010, A0A562U4W7)
  (1S,2R)-1-C-(indol-3-yl)glycerol 3-phosphate + L-serine = D-glyceraldehyde 3-phosphate + L-tryptophan + H2O [RHEA:10532]

Pathway: L-tryptophan biosynthesis (amino-acid biosynthesis) in Mucilaginibacter frigoritolerans.
